DNA replication in Halogranum rubrum

Class: Genetic information processing. Proteins placed by automatic annotation (unreviewed entries).

Member: ribonucleoside-diphosphate reductase (EC 1.17.4.1). Genes: SAMN04487950_3658 (A0A1I4HCY8)
  a 2'-deoxyribonucleoside 5'-diphosphate + [thioredoxin]-disulfide + H2O = a ribonucleoside 5'-diphosphate + [thioredoxin]-dithiol [RHEA:23252]
